A KEGG organism pathway
Organism: Sinorhizobium sojae (Prokaryotes > Bacteria > Alphaproteobacteria > Sinorhizobium)
Projected from a reference pathway through KEGG orthologs, so not all of it need apply to this organism.

[Reactions]
* Chloroacetaldehyde => Chloroacetic acid. Chloroacetaldehyde + NAD+ + H2O <=> Chloroacetic acid + NADH + H+ (R05286, EC 1.2.1.3). Catalysed by aldehyde dehydrogenase (NAD+): SJ05684_b46980, SJ05684_b54640, SJ05684_c25990, SJ05684_b49400.
* Chloroacetic acid => Glycolate. Chloroacetic acid + H2O <=> Glycolate + Hydrochloric acid (R05287, EC 3.8.1.2). Catalysed by 2-haloacid dehalogenase: SJ05684_c05430, SJ05684_b53190, SJ05684_c05920, SJ05684_b49330, SJ05684_b53550.
* trans-3-Chloro-2-propene-1-ol => trans-3-Chloroallyl aldehyde. trans-3-Chloro-2-propene-1-ol + NAD+ <=> trans-3-Chloroallyl aldehyde + NADH + H+ (R05233, EC 1.1.1.1). Catalysed by S-(hydroxymethyl)glutathione dehydrogenase / alcohol dehydrogenase: SJ05684_b58980, SJ05684_c12150, SJ05684_b55130, SJ05684_b47710; alcohol dehydrogenase, propanol-preferring: SJ05684_c03680, SJ05684_b45920.
* trans-3-Chloroallyl aldehyde => trans-3-Chloroacrylic acid. trans-3-Chloroallyl aldehyde + H2O <=> trans-3-Chloroacrylic acid + 2 H+ (R05237, EC 1.2.1.3). Catalysed by aldehyde dehydrogenase (NAD+): SJ05684_b46980, SJ05684_b54640, SJ05684_c25990, SJ05684_b49400.
* cis-3-Chloro-2-propene-1-ol => cis-3-Chloroallyl aldehyde. cis-3-Chloro-2-propene-1-ol + NAD+ <=> cis-3-Chloroallyl aldehyde + NADH + H+ (R05234, EC 1.1.1.1). Catalysed by S-(hydroxymethyl)glutathione dehydrogenase / alcohol dehydrogenase: SJ05684_b58980, SJ05684_c12150, SJ05684_b55130, SJ05684_b47710; alcohol dehydrogenase, propanol-preferring: SJ05684_c03680, SJ05684_b45920.
* cis-3-Chloroallyl aldehyde => cis-3-Chloroacrylic acid. cis-3-Chloroallyl aldehyde + H2O <=> cis-3-Chloroacrylic acid + 2 H+ (R05238, EC 1.2.1.3). Catalysed by aldehyde dehydrogenase (NAD+): SJ05684_b46980, SJ05684_b54640, SJ05684_c25990, SJ05684_b49400.
* Acetylene => Ethylene. Acetylene + Reduced ferredoxin + 2 H+ + ATP + H2O <=> Ethylene + Oxidized ferredoxin + ADP + Orthophosphate (R05496, EC 1.18.6.1). Catalysed by nitrogenase molybdenum-iron protein alpha chain: SJ05684_a39720, SJ05684_a40960; nitrogenase iron protein NifH: SJ05684_a40970, SJ05684_a39710; nitrogenase molybdenum-iron protein beta chain: SJ05684_a40950, SJ05684_a39730.

The pathway described above: Chloroalkane and chloroalkene degradation - Sinorhizobium sojae
KEGG pathway esj00625
Class: Metabolism > Xenobiotics biodegradation and metabolism
